Peroxisome - Nitrosospira multiformis
KEGG pathway nmu04146
Organism: Nitrosospira multiformis (Prokaryotes > Bacteria > Betaproteobacteria > Nitrosospira)
Genes are placed on KEGG's reference pathway by orthology. The organism may not use every step.
Class: Cellular Processes > Transport and catabolism

[Genes]
- Nmul_A0095: AMP-dependent synthetase and ligase [K01897; EC 6.2.1.3]
- Nmul_A1417: AMP-dependent synthetase and ligase [K01897; EC 6.2.1.3]
- Nmul_A2538: alanine-glyoxylate aminotransferase apoenzyme [K00830; EC 2.6.1.44, 2.6.1.45, 2.6.1.51]
- Nmul_A2245: isocitrate dehydrogenase (NADP) [K00031; EC 1.1.1.42]
- Nmul_A1515: Catalase [K03781; EC 1.11.1.6]
- Nmul_A0501: Superoxide dismutase [K04564; EC 1.15.1.1]
